Methionine Metabolism in Streptomyces pathocidini NRRL B 24287
Subsystem of EMBL GEMs Streptomyces pathocidini NRRL B 24287, a genome-scale metabolic model of Streptomyces pathocidini NRRL B 24287. It holds 18 reactions and 14 genes.
The model file names no subsystems; reactions are grouped by the subsystem or pathway that their identifiers have in BiGG, VMH, KEGG or MetaCyc, so a group may be only a fragment of its pathway.

1. Homoserine O trans acetylase (HSERTA), EC 2.3.1.31
   Acetyl-CoA + L-Homoserine ⇌ CoA + O Acetyl L homoserine  (cytosol)

2. O acetylhomoserine  thiol  lyase (AHSERL2), EC 2.5.1.49
   Hydrogen sulfide + O Acetyl L homoserine → Acetate + H+ + L-Homocysteine  (cytosol)
   Genes: WP_055471724.1

3. Adenosylhomocysteinase (AHCi), EC 3.3.1.1
   S-Adenosyl-L-homocysteine + H2O ⇌ Adenosine + L-Homocysteine  (cytosol)
   Genes: WP_055470254.1

4. Cystathionine beta synthase (CYSTS), EC 4.2.1.22
   L-Homocysteine + L-Serine → L-Cystathionine + H2O  (cytosol)
   Genes: WP_055470612.1 or WP_055471878.1

5. Cystathionine g lyase (CYSTGL), EC 4.4.1.1
   L-Cystathionine + H2O → 2-Oxobutanoate + L-Cysteine + Ammonium  (cytosol)
   Genes: WP_055471724.1

6. Metb1 (METB1), EC 2.5.1.48
   L-Cysteine + O Acetyl L homoserine → Acetate + L-Cystathionine + H+  (cytosol)
   Genes: WP_055471724.1

7. Cystathionine b-lyase (CYSTL), EC 4.4.1.8
   L-Cystathionine + H2O → L-Homocysteine + Ammonium + Pyruvate  (cytosol)
   Genes: WP_055471724.1

8. Homocysteine S-methyltransferase (HCYSMT), EC 2.1.1.10
   S-Adenosyl-L-methionine + L-Homocysteine → S-Adenosyl-L-homocysteine + H+ + L-Methionine  (cytosol)
   Genes: WP_079101198.1 or WP_079101677.1

9. Methionine adenosyltransferase (METAT), EC 2.5.1.6
   ATP + H2O + L-Methionine → S-Adenosyl-L-methionine + Phosphate + Diphosphate  (cytosol)
   Genes: WP_055471166.1 or WP_055474323.1

10. Methionine oxidation (spontaneous) (METOX1s)
   Hydrogen peroxide + L-Methionine → H2O + L-Methionine Sulfoxide  (cytosol)
   Genes: none (spontaneous)

11. L-methionine-S-oxide reductase (METSOXR1), EC 1.8.4.14
   L-Methionine Sulfoxide + Reduced thioredoxin → H2O + L-Methionine + Oxidized thioredoxin  (cytosol)
   Genes: (WP_055471388.1 and WP_055471898.1) or (WP_055471388.1 and WP_055471959.1) or (WP_055471388.1 and WP_055473802.1)

12. Methionine oxidation 2 (spontaneous) (METOX2s)
   Hydrogen peroxide + L-Methionine → H2O + L-methionine-R-sulfoxide  (cytosol)
   Genes: none (spontaneous)

13. L-methionine-R-sulfoxide reductase (METSOXR2), EC 1.8.4.14
   L-methionine-R-sulfoxide + Reduced thioredoxin → H2O + L-Methionine + Oxidized thioredoxin  (cytosol)
   Genes: WP_055473903.1

14. Methionine synthase (METS), EC 2.1.1.13
   5-Methyltetrahydrofolate + L-Homocysteine → H+ + L-Methionine + 5,6,7,8-Tetrahydrofolate  (cytosol)
   Genes: WP_055471125.1

15. O-succinylhomoserine lyase (L-cysteine) (SHSL1), EC 2.5.1.48
   L-Cysteine + O-Succinyl-L-homoserine → L-Cystathionine + H+ + Succinate  (cytosol)
   Genes: WP_055471724.1

16. Homoserine O-succinyltransferase (HSST), EC 2.3.1.46
   L-Homoserine + Succinyl-CoA → CoA + O-Succinyl-L-homoserine  (cytosol)

17. O-succinylhomoserine lyase (H2S) (SHSL2r), EC 2.5.1.48
   Hydrogen sulfide + O-Succinyl-L-homoserine → H+ + L-Homocysteine + Succinate  (cytosol)
   Genes: WP_055471724.1

18. O succinylhomoserine lyase  elimination   reversible (SHSL4r), EC 4.2.99.9
   H2O + O-Succinyl-L-homoserine → 2-Oxobutanoate + H+ + Ammonium + Succinate  (cytosol)
   Genes: WP_055471724.1

Genes: WP_055470254.1, WP_055471724.1, WP_055470612.1, WP_055471878.1, WP_079101198.1, WP_079101677.1, WP_055471166.1, WP_055474323.1, WP_055471125.1, WP_055471388.1, WP_055471898.1, WP_055471959.1, WP_055473802.1, WP_055473903.1